# Vesicle trafficking > Golgi-ER retrograde trafficking > protein cargo receptor activities > K/HDEL-signature cargo receptor (ERD2)

Organism: Secale cereale
Source: MapMan bin assignment (PLAZA 5.0)

Genes assigned to this bin (3):
- GWHGASIY004805
- GWHGASIY036985
- GWHGASIY036990

Identifier: 22.2.2.4
Parent bin: Vesicle trafficking > Golgi-ER retrograde trafficking > protein cargo receptor activities
